EMBL GEMs Microtetraspora glauca NBRC 14761: Oxidative Phosphorylation
Organism: Microtetraspora glauca NBRC 14761
25 reactions and 42 genes.
The model file names no subsystems; reactions are grouped by the subsystem or pathway that their identifiers have in BiGG, VMH, KEGG or MetaCyc, so a group may be only a fragment of its pathway.

1. Cytochrome oxidase bd (ubiquinol-8: 2 protons)
   2 H+ [cytosol] + 0.5 O2 [cytosol] + Ubiquinol-8 [cytosol] → H2O [cytosol] + Ubiquinone-8 [cytosol] + 2 H+ [extracellular space]
   Genes: WP_061259223.1 and WP_061259224.1 and WP_061260217.1 and WP_061260218.1

2. Glucose dehydrogenase (ubiquinone-8 as acceptor) (periplasm)
   Ubiquinone-8 [cytosol] + D-Glucose [periplasm] + H2O [periplasm] → Ubiquinol-8 [cytosol] + D-Gluconate [periplasm] + H+ [periplasm]
   Genes: WP_061255246.1 or WP_082776765.1

3. Hydrogenase (ubiquinone-8: 2 protons)
   2 H+ [cytosol] + H2 [cytosol] + Ubiquinone-8 [cytosol] → Ubiquinol-8 [cytosol] + 2 H+ [extracellular space]
   Genes: WP_061257875.1 and WP_082777145.1

4. Hydrogenase (ubiquinone-8: 2 protons) (periplasm)
   2 H+ [cytosol] + H2 [cytosol] + Ubiquinone-8 [cytosol] → Ubiquinol-8 [cytosol] + 2 H+ [periplasm]
   Genes: WP_061257875.1 and WP_082777145.1

5. L-Lactate dehydrogenase (ubiquinone), EC 1.1.2.3
   L-Lactate + Ubiquinone-8 → Pyruvate + Ubiquinol-8  (cytosol)
   Genes: WP_061260550.1 and WP_061260552.1 and WP_061260595.1

6. Pyruvate oxidase
   H2O + Pyruvate + Ubiquinone-8 → Acetate + CO2 + Ubiquinol-8  (cytosol)
   Genes: WP_061253993.1 or WP_061256023.1

7. NADH dehydrogenase (ubiquinone-8 )
   H+ + Nicotinamide adenine dinucleotide - reduced + Ubiquinone-8 → Nicotinamide adenine dinucleotide + Ubiquinol-8  (cytosol)
   Genes: WP_061253774.1 or WP_061258449.1

8. NADPH Quinone Reductase (Ubiquinone-8)
   H+ + Nicotinamide adenine dinucleotide phosphate - reduced + Ubiquinone-8 → Nicotinamide adenine dinucleotide phosphate + Ubiquinol-8  (cytosol)
   Genes: WP_061260572.1

9. NAD transhydrogenase, EC 1.6.1.3
   Nicotinamide adenine dinucleotide + Nicotinamide adenine dinucleotide phosphate - reduced → Nicotinamide adenine dinucleotide - reduced + Nicotinamide adenine dinucleotide phosphate  (cytosol)
   Genes: WP_061259565.1

10. Nitrate reductase (Ubiquinol-8)
   2 H+ [cytosol] + Nitrate [cytosol] + Ubiquinol-8 [cytosol] → H2O [cytosol] + Nitrite [cytosol] + Ubiquinone-8 [cytosol] + 2 H+ [extracellular space]
   Genes: WP_061258563.1 and WP_061258564.1 and WP_061258565.1 and WP_061259853.1

11. Nitrite Reductase (NADH), EC 1.7.1.4
   5 H+ + 3 Nicotinamide adenine dinucleotide - reduced + Nitrite → 2 H2O + 3 Nicotinamide adenine dinucleotide + Ammonium  (cytosol)
   Genes: (WP_061255644.1 and WP_082777394.1) or (WP_061255377.1 and WP_061255645.1 and WP_082776875.1)

12. QRr
   H+ + Nicotinamide adenine dinucleotide phosphate - reduced + Ubiquinone → Nicotinamide adenine dinucleotide phosphate + Ubiquinol  (cytosol)
   Genes: WP_061255875.1

13. Thioredoxin reductase (NADPH), EC 1.8.1.9
   H+ + Nicotinamide adenine dinucleotide phosphate - reduced + Oxidized thioredoxin → Nicotinamide adenine dinucleotide phosphate + Reduced thioredoxin  (cytosol)
   Genes: WP_061252734.1 or WP_061252741.1 or WP_061256096.1 or WP_061258480.1 or WP_061261444.1 or WP_082776971.1

14. CYO1a
   2 H+ [cytosol] + 2 Ferricytochrome c [cytosol] + Ubiquinol [cytosol] → 2 H+ [extracellular space] + 2 Ferrocytochrome c C42H53FeN8O6S2 [cytosol] + Ubiquinone [cytosol]
   Genes: WP_061256544.1 and WP_061256547.1 and WP_061256550.1

15. CYO1b
   0.5 O2 + 2 Ferrocytochrome c C42H53FeN8O6S2 → H2O + 2 Ferricytochrome c  (cytosol)
   Genes: WP_061256535.1 and WP_061256537.1 and WP_061256553.1 and WP_082776889.1

16. Cytochrome oxidase bd (menaquinol-8: 2 protons) (periplasm)
   2 H+ [cytosol] + Menaquinol 8 [cytosol] + 0.5 O2 [cytosol] → H2O [cytosol] + Menaquinone 8 [cytosol] + 2 H+ [periplasm]
   Genes: WP_061255920.1 and WP_061259223.1 and WP_061260218.1 and WP_082777139.1

17. Hydrogenase (menaquinone8: 2 protons) (periplasm)
   2 H+ [cytosol] + H2 [cytosol] + Menaquinone 8 [cytosol] → Menaquinol 8 [cytosol] + 2 H+ [periplasm]
   Genes: WP_061257875.1 and WP_082777145.1

18. Nitrate reductase (Menaquinol-8)
   2 H+ [cytosol] + Menaquinol 8 [cytosol] + Nitrate [cytosol] → H2O [cytosol] + Menaquinone 8 [cytosol] + Nitrite [cytosol] + 2 H+ [extracellular space]
   Genes: WP_061258563.1 and WP_061258564.1 and WP_061258565.1 and WP_061259853.1

19. L-Lactate dehydrogenase (menaquinone), EC 1.1.2.3
   L-Lactate + Menaquinone 8 → Menaquinol 8 + Pyruvate  (cytosol)
   Genes: WP_061260550.1 and WP_061260552.1 and WP_061260595.1

20. NADH dehydrogenase (menaquinone-8 & 0 protons)
   H+ + Menaquinone 8 + Nicotinamide adenine dinucleotide - reduced → Menaquinol 8 + Nicotinamide adenine dinucleotide  (cytosol)
   Genes: WP_061258449.1

21. Hydrogenase (Demethylmenaquinone-8: 2 protons), EC 1.18.99.1
   2-Demethylmenaquinone 8 [cytosol] + 2 H+ [cytosol] + H2 [cytosol] → 2-Demethylmenaquinol 8 [cytosol] + 2 H+ [extracellular space]
   Genes: WP_061257875.1 and WP_082777145.1

22. Tetrathionate Dehydrogenase Demethylmenaquinol 8 periplasm
   2-Demethylmenaquinol 8 [cytosol] + Tetrathionate [periplasm] → 2-Demethylmenaquinone 8 [cytosol] + 2 H+ [periplasm] + 2 Thiosulfate [periplasm]

23. Hydrogenase (Demethylmenaquinone-8: 2 protons) (periplasm), EC 1.18.99.1
   2-Demethylmenaquinone 8 [cytosol] + 2 H+ [cytosol] + H2 [cytosol] → 2-Demethylmenaquinol 8 [cytosol] + 2 H+ [periplasm]
   Genes: WP_061257875.1 and WP_082777145.1

24. Trimethylamine N-oxide reductase (demethylmenaquinol 8)
   2-Demethylmenaquinol 8 [cytosol] + H+ [extracellular space] + Trimethylamine N-oxide [extracellular space] → 2-Demethylmenaquinone 8 [cytosol] + H2O [extracellular space] + Trimethylamine [extracellular space]

25. NADH dehydrogenase (demethylmenaquinone-8 & 0 protons)
   2-Demethylmenaquinone 8 + H+ + Nicotinamide adenine dinucleotide - reduced → 2-Demethylmenaquinol 8 + Nicotinamide adenine dinucleotide  (cytosol)
   Genes: WP_061258449.1

Genes: WP_061256544.1, WP_061256547.1, WP_061256550.1, WP_061256535.1, WP_061256537.1, WP_061256553.1, WP_082776889.1, WP_061259223.1, WP_061259224.1, WP_061260217.1, WP_061260218.1, WP_061255920.1, WP_082777139.1, WP_061255246.1, WP_082776765.1, WP_061257875.1, WP_082777145.1, WP_061260550.1, WP_061260552.1, WP_061260595.1, WP_061258449.1, WP_061253774.1, WP_061260572.1, WP_061259565.1, WP_061258563.1, WP_061258564.1, WP_061258565.1, WP_061259853.1, WP_061255644.1, WP_082777394.1, WP_061255377.1, WP_061255645.1, WP_082776875.1, WP_061253993.1, WP_061256023.1, WP_061255875.1, WP_061252734.1, WP_061252741.1, WP_061256096.1, WP_061258480.1, WP_061261444.1, WP_082776971.1